kma (Kluyveromyces_marxianus-GEM): Valine, leucine and isoleucine degradation
Organism: Kluyveromyces marxianus
14 reactions and 4 genes.

reaction | equation | compartment | EC | gene rule | PMID
R01090 C3 (L-Leucine+2-Oxoglutarate<=>4-Methyl-2-oxopentanoate+L-Glutamate) | 2-oxoglutarate + L-leucine <=> 4-methyl-2-oxopentanoate + L-glutamate | cytoplasm | - | BAT1_KLMA_10514 | -
R01214 C3 (L-Valine+2-Oxoglutarate<=>3-Methyl-2-oxobutanoicacid+L-Glutamate) | 2-oxoglutarate + L-valine <=> 3-methyl-2-oxobutanoate + L-glutamate | cytoplasm | - | BAT1_KLMA_10514 | -
R02199 C3 (L-Isoleucine+2-Oxoglutarate<=>(S)-3-Methyl-2-oxopentanoicacid+L-Glutamate) | 2-oxoglutarate + L-isoleucine <=> (S)-3-methyl-2-oxopentanoate + L-glutamate | cytoplasm | - | BAT1_KLMA_10514 | -
R01090 C4 (L-Leucine+2-Oxoglutarate<=>4-Methyl-2-oxopentanoate+L-Glutamate) | 2-oxoglutarate + L-leucine <=> 4-methyl-2-oxopentanoate + L-glutamate | mitochondrion | - | BAT1_KLMA_10514 | -
R01214 C4 (L-Valine+2-Oxoglutarate<=>3-Methyl-2-oxobutanoicacid+L-Glutamate) | 2-oxoglutarate + L-valine <=> 3-methyl-2-oxobutanoate + L-glutamate | mitochondrion | - | BAT1_KLMA_10514 | -
R02199 C4 (L-Isoleucine+2-Oxoglutarate<=>(S)-3-Methyl-2-oxopentanoicacid+L-Glutamate) | 2-oxoglutarate + L-isoleucine <=> (S)-3-methyl-2-oxopentanoate + L-glutamate | mitochondrion | - | BAT1_KLMA_10514 | -
R02661 C3 (2-Methylpropanoyl-CoA+Acceptor<=>2-Methylprop-2-enoyl-CoA+Reducedacceptor) | 2-methylpropanoyl-CoA + NAD <=> 2-methylprop-2-enoyl-CoA + H+ + NADH | cytoplasm | - | ACAD11_KLMA_60029 | -
R04224 C3 (2-Methylprop-2-enoyl-CoA+H2O<=>(S)-3-Hydroxyisobutyryl-CoA) | 2-methylprop-2-enoyl-CoA + H2O <=> (S)-3-hydroxyisobutyryl-CoA | cytoplasm | - | FOX2_KLMA_70426 | -
R03172 C3 ((S)-2-Methylbutanoyl-CoA+Acceptor<=>2-Methylbut-2-enoyl-CoA+Reducedacceptor) | (S)-2-methylbutanoyl-CoA + NAD <=> 2-methylbut-2-enoyl-CoA + H+ + NADH | cytoplasm | - | ACAD11_KLMA_60029 | -
R04204 C3 ((2S,3S)-3-Hydroxy-2-methylbutanoyl-CoA<=>2-Methylbut-2-enoyl-CoA+H2O) | (2S,3S)-3-hydroxy-2-methylbutanoyl-CoA <=> 2-methylbut-2-enoyl-CoA + H2O | cytoplasm | - | FOX2_KLMA_70426 | -
R04095 C3 (3-Methylbutanoyl-CoA+FAD<=>3-Methylcrotonyl-CoA+FADH2) | 3-methylbutanoyl-CoA + FAD <=> 3-methylcrotonyl-CoA + FADH2 | cytoplasm | - | ACAD11_KLMA_60029 | -
R04137 C3 (3-Hydroxyisovaleryl-CoA<=>3-Methylcrotonyl-CoA+H2O) | 3-hydroxyisovaleryl-CoA <=> 3-methylcrotonyl-CoA + H2O | cytoplasm | - | FOX2_KLMA_70426 | -
R04203 C3 ((2S,3S)-3-Hydroxy-2-methylbutanoyl-CoA+NAD+<=>2-Methylacetoacetyl-CoA+NADH+H+) | (2S,3S)-3-hydroxy-2-methylbutanoyl-CoA + NAD <=> 2-methylacetoacetyl-CoA + H+ + NADH | cytoplasm | - | FOX2_KLMA_70426 or KLMA_30357 | -
R05066 C3 ((S)-3-Hydroxyisobutyrate+NAD+<=>(S)-Methylmalonatesemialdehyde+NADH+H+) | (S)-3-hydroxyisobutyrate + NAD <=> (S)-methylmalonate semialdehyde + H+ + NADH | cytoplasm | - | FOX2_KLMA_70426 or KLMA_30357 | -